AGORA2 Myroides odoratimimus PR63039: Glutamate metabolism
Organism: Myroides odoratimimus PR63039
6 reactions and 5 genes.
Reactions are grouped by the subsystem they have in other AGORA2 strains.

reaction | equation | compartment | EC | gene rule | PMID
GLUR: glutamate racemase | D-Glutamate ⇌ L-glutamate | cytoplasm | 5.1.1.3 | Myroides_odoratimimus_PR63039__.RAST.CDS.1659 | -
GLNS: Glutamine Synthetase | ATP + L-glutamate + Ammonium → ADP + L-glutamine + H+ + phosphate | cytoplasm | 6.3.1.2 | Myroides_odoratimimus_PR63039__.RAST.CDS.2820 | -
GLUN: glutaminase | L-glutamine + H2O → L-glutamate + Ammonium | cytoplasm | 1.4.1.13, 1.4.7.1, 3.5.1.2, 3.5.1.38, 4.3.3.6, 6.3.4.2, 6.3.5.2, 6.3.5.4, 6.3.5.5 | Myroides_odoratimimus_PR63039__.RAST.CDS.121 | -
GLUOX: L-Glutamate:NADP+ oxidoreductase (transaminating) | 2 L-glutamate + NADP+ ⇌ 2-Oxoglutarate + L-glutamine + H+ + NADPH | cytoplasm | 1.4.1.13 | Myroides_odoratimimus_PR63039__.RAST.CDS.1924 and unknown gene | -
P5CD: 1-pyrroline-5-carboxylate dehydrogenase | 1-Pyrroline-5-carboxylate + 2 H2O + NAD+ → L-glutamate + H+ + NADH | cytoplasm | 1.5.1.12 | Myroides_odoratimimus_PR63039__.RAST.CDS.1502 | -
PUTA3: 1-pyrroline-5-carboxylate dehydrogenase | L-Glutamate 5-semialdehyde + H2O + NAD+ → L-glutamate + 2 H+ + NADH | cytoplasm | 1.5.1.12 | Myroides_odoratimimus_PR63039__.RAST.CDS.1502 | -